UDP-alpha-D-glucuronate biosynthesis in Pedobacter psychrodurus

Class: Nucleotide-sugar biosynthesis. Proteins placed by automatic annotation (unreviewed entries).

Sub-pathway: UDP-alpha-D-glucuronate from UDP-alpha-D-glucose
Step 1 of 1: UDP-glucose 6-dehydrogenase (EC 1.1.1.22). Genes: EZ456_18980 (A0A4R0PS07), EZ456_17505 (A0A4V2MQB5)
  UDP-alpha-D-glucose + 2 NAD(+) + H2O = UDP-alpha-D-glucuronate + 2 NADH + 3 H(+) [RHEA:23596]
